Protein export - Thermoanaerobacter pseudethanolicus
KEGG pathway tpd03060
Organism: Thermoanaerobacter pseudethanolicus (Prokaryotes > Bacteria > Clostridia > Thermoanaerobacter)
The steps and any description are KEGG's general ones. This genome's genes are matched to them by orthology.
Class: Genetic Information Processing > Folding, sorting and degradation

## Genes
- Teth39_0393: preprotein translocase, SecY subunit [K03076]
- Teth39_0360: preprotein translocase, SecE subunit [K03073]
- Teth39_0736: preprotein translocase, SecG subunit [K03075]
- Teth39_1023: protein-export membrane protein SecD [K03072]
- Teth39_1024: protein-export membrane protein SecF [K03074]
- Teth39_1018: preprotein translocase, YajC subunit [K03210]
- Teth39_2292: 60 kDa inner membrane insertion protein [K03217]
- Teth39_1755: preprotein translocase, SecA subunit [K03070; EC 7.4.2.8]
- Teth39_1277: signal recognition particle protein [K03106; EC 3.6.5.4]
- SRP RNA (Teth39_R0068): RNA component of signal recognition particle [K01983]
- Teth39_1279: signal recognition particle-docking protein FtsY [K03110]
- Teth39_0028: signal peptidase I [K03100; EC 3.4.21.89]
- Teth39_1350: lipoprotein signal peptidase [K03101; EC 3.4.23.36]
